Aromatic amino acid biosynthesis in Cellulomonas fimi ATCC 484

Genome GCF_000212695.1 (Actinomycetota); 17 of 23 orthologous groups present.

- AroG2, 3-deoxy-D-arabino-heptulosonate 7-phosphate (DAHP) synthase (COG3200; EC 2.5.1.54): CELF_RS10965 (WP_013771324.1, 450 aa)
  D-erythrose 4-phosphate + phosphoenolpyruvate + H2O = 7-phospho-2-dehydro-3-deoxy-D-arabino-heptonate + phosphate
- AroB, 3-dehydroquinate synthetase (COG0337; EC 4.2.3.4): CELF_RS10060 (WP_013771147.1, 372 aa)
  7-phospho-2-dehydro-3-deoxy-D-arabino-heptonate = 3-dehydroquinate + phosphate
- AroQ, 3-dehydroquinate dehydratase (COG0757; EC 4.2.1.10): CELF_RS10055 (WP_013771146.1, 146 aa)
  3-dehydroquinate = 3-dehydroshikimate + H2O
- AroE, Shikimate 5-dehydrogenase (COG0169; EC 1.1.1.25): CELF_RS10145 (WP_013771164.1, 287 aa)
  shikimate + NADP(+) = 3-dehydroshikimate + NADPH + H(+)
- AroK, Shikimate kinase (COG0703; EC 2.7.1.71): CELF_RS10065 (WP_013771148.1, 195 aa)
  shikimate + ATP = 3-phosphoshikimate + ADP + H(+)
- AroA, 5-enolpyruvylshikimate-3-phosphate synthase (COG0128; EC 2.5.1.19): CELF_RS13440 (WP_013771816.1, 436 aa)
  3-phosphoshikimate + phosphoenolpyruvate = 5-O-(1-carboxyvinyl)-3-phosphoshikimate + phosphate
- AroC, Chorismate synthase (COG0082; EC 4.2.3.5): CELF_RS10070 (WP_013771149.1, 396 aa)
  5-O-(1-carboxyvinyl)-3-phosphoshikimate = chorismate + phosphate
- PheA, Chorismate mutase (COG1605; EC 5.4.99.5): CELF_RS07240 (WP_013770598.1, 108 aa)
  chorismate = prephenate
- PheA2, Prephenate dehydratase (COG0077; EC 4.2.1.51): CELF_RS18230 (WP_013772737.1, 333 aa)
  prephenate + H(+) = 3-phenylpyruvate + CO2 + H2O
- TyrA, Prephenate dehydrogenase (COG0287; EC 1.3.1.12): CELF_RS09510 (WP_013771037.1, 369 aa)
  prephenate + NAD(+) = 3-(4-hydroxyphenyl)pyruvate + CO2 + NADH
- TrpE, Anthranilate/para-aminobenzoate synthases component I (COG0147): CELF_RS09100 (WP_013770957.1, 522 aa), CELF_RS10335 (WP_049791562.1, 373 aa)
- PabA, Anthranilate/para-aminobenzoate synthase component II (glutamine amidotransferase) (COG0512): CELF_RS00145 (WP_013769210.1, 207 aa)
- TrpD, Anthranilate phosphoribosyltransferase glycosyltransferase domain (COG0547; EC 2.4.2.18): CELF_RS11015 (WP_013771334.1, 348 aa)
  N-(5-phospho-beta-D-ribosyl)anthranilate + diphosphate = 5-phospho-alpha-D-ribose 1-diphosphate + anthranilate
- TrpC, Indole-3-glycerol phosphate synthase (COG0134; EC 4.1.1.48): CELF_RS09130 (WP_013770963.1, 270 aa)
  1-(2-carboxyphenylamino)-1-deoxy-D-ribulose 5-phosphate + H(+) = (1S,2R)-1-C-(indol-3-yl)glycerol 3-phosphate + CO2 + H2O
- TrpA, Tryptophan synthase alpha chain (COG0159; EC 4.2.1.20): CELF_RS09140 (WP_049791553.1, 265 aa)
  (1S,2R)-1-C-(indol-3-yl)glycerol 3-phosphate + L-serine = D-glyceraldehyde 3-phosphate + L-tryptophan + H2O
- TrpB, Tryptophan synthase beta chain (COG0133; EC 4.2.1.20): CELF_RS09135 (WP_013770964.1, 438 aa)
  (1S,2R)-1-C-(indol-3-yl)glycerol 3-phosphate + L-serine = D-glyceraldehyde 3-phosphate + L-tryptophan + H2O
- TrpB2, Predicted alternative tryptophan synthase beta-subunit (paralog of TrpB) (COG1350; EC 4.2.1.20): CELF_RS08340 (WP_013770816.1, 436 aa)
  (1S,2R)-1-C-(indol-3-yl)glycerol 3-phosphate + L-serine = D-glyceraldehyde 3-phosphate + L-tryptophan + H2O
Not found in this genome: AroGA (COG2876), AroG1 (COG0722), AroD (COG0710), AroK2 (COG1685), AroH (COG4401), TrpF (COG0135)
